Capsule polysaccharide biosynthesis in Lactobacillus hominis DSM 23910 = CRBIP 24.179

Class: Capsule biogenesis. Proteins placed by automatic annotation (unreviewed entries).

Member: non-specific protein-tyrosine kinase (EC 2.7.10.2). Genes: BN55_01195 (I7L6F2)
  L-tyrosyl-[protein] + ATP = O-phospho-L-tyrosyl-[protein] + ADP + H(+) [RHEA:10596]
